Monobactam biosynthesis - Acinetobacter suaedae
KEGG pathway asue00261
Organism: Acinetobacter suaedae (Prokaryotes > Bacteria > other Gammaproteobacteria > Acinetobacter)
Genes are placed on KEGG's reference pathway by orthology. The organism may not use every step.
Only part of this genome's gene assignments is listed here.
Class: Metabolism > Biosynthesis of other secondary metabolites

Monobactams are beta-lactam antibiotics containing a monocyclic beta-lactam nucleus, which is structurally different from penicillin and cephalosporin core structures with another fused ring. This diagram shows biosynthesis of nocardicin A, a naturally occurring monobactam, via the pentapeptide formed by condensation of L-4-hydroxyphenylglycine (L-pHPG), L-arginine and L-serine. Other naturally occurring monobactams are also shown but the biosynthetic pathway is not yet fully characterized. Sulfazecin and other 3-aminomonobactamic acid derivatives are derived from serine or threonine, and tabtoxinine-beta-lactam is a phytotoxin. Aztreonam, a synthetic monobactam originally isolated as SQ 26,180 from Chromobacterium violaceum, is the first clinically used monobactam.

## Reactions
- Sulfate => Adenylyl sulfate. ATP + Sulfate <=> Diphosphate + Adenylyl sulfate (R00529, EC 2.7.7.4). Catalysed by sulfate adenylyltransferase subunit 1: cysN (F2A31_05180); sulfate adenylyltransferase subunit 2: cysD (F2A31_05175).
- (2S,4S)-4-Hydroxy-2,3,4,5-tetrahydrodipicolinate => 2,3,4,5-Tetrahydrodipicolinate. 2,3,4,5-Tetrahydrodipicolinate + NAD+ + H2O <=> (2S,4S)-4-Hydroxy-2,3,4,5-tetrahydrodipicolinate + NADH + H+ (R04198, EC 1.17.1.8). Catalysed by 4-hydroxy-tetrahydrodipicolinate reductase: dapB (F2A31_00200).
- (2S,4S)-4-Hydroxy-2,3,4,5-tetrahydrodipicolinate => 2,3,4,5-Tetrahydrodipicolinate. 2,3,4,5-Tetrahydrodipicolinate + NADP+ + H2O <=> (2S,4S)-4-Hydroxy-2,3,4,5-tetrahydrodipicolinate + NADPH + H+ (R04199, EC 1.17.1.8). Catalysed by 4-hydroxy-tetrahydrodipicolinate reductase: dapB.

## Other genes on the map
- asd (F2A31_13450): aspartate-semialdehyde dehydrogenase [K00133; EC 1.2.1.11]
